Organism: Anseongella ginsenosidimutans. Proteins placed by automatic annotation (unreviewed entries).

Sub-pathway: UDP from UMP (UMPK route)
Step 1 of 1: UMP kinase (EC 2.7.4.22). Genes: pyrH (EDD80_11198, A0A4R3KQH4)
  UMP + ATP = UDP + ADP [RHEA:24400]

Sub-pathway: CTP from UDP
Step 2 of 2: CTP synthase (glutamine hydrolyzing) (EC 6.3.4.2). Genes: pyrG (EDD80_11278, A0A4R3KMH1)
  UTP + L-glutamine + ATP + H2O = CTP + L-glutamate + ADP + phosphate + 2 H(+) [RHEA:26426]
  L-glutamine + H2O = L-glutamate + NH4(+) [RHEA:15889]
  UTP + NH4(+) + ATP = CTP + ADP + phosphate + 2 H(+) [RHEA:16597]

Pathway: CTP biosynthesis via de novo pathway (pyrimidine metabolism) in Anseongella ginsenosidimutans.
